Organism: Cenchrus purpureus
Source: MapMan bin assignment (PLAZA 5.0)

Genes assigned to this bin (2):
- GWHGAORA047501
- GWHGAORA008796

MapMan bin: Lipid metabolism > lipid A biosynthesis > UDP-3-O-(3-hydroxymyristoyl)glucosamine N-acyltransferase (LpxD)
Identifier: 5.6.3
Parent bin: Lipid metabolism > lipid A biosynthesis
